L-asparagine biosynthesis in Adineta ricciae

Class: Amino-acid biosynthesis. Proteins placed by automatic annotation (unreviewed entries).

Sub-pathway: L-asparagine from L-aspartate (L-Gln route)
Step 1 of 1: asparagine synthase (glutamine-hydrolyzing) (EC 6.3.5.4). Genes: XAT740_LOCUS5997 (A0A813WH20), XAT740_LOCUS5614 (A0A814ER94)
  L-aspartate + L-glutamine + ATP + H2O = L-asparagine + L-glutamate + AMP + diphosphate + H(+) [RHEA:12228]

Not placed at a step:
Other members. Genes: XAT740_LOCUS17075 (A0A814M8J6), XAT740_LOCUS27511 (A0A815H8E7)
